# Glycine, serine and threonine metabolism - Tenacibaculum vairaonense
KEGG pathway tvai00260
Organism: Tenacibaculum vairaonense (Prokaryotes > Bacteria > Bacteroidota > Tenacibaculum)
The steps and any description are KEGG's general ones. This genome's genes are matched to them by orthology.
Only part of this genome's gene assignments is listed here.
Class: Metabolism > Amino acid metabolism

[Threonine biosynthesis, aspartate => homoserine => threonine (module M00018, partly present)]
1) L-Aspartate => 4-Phospho-L-aspartate. Reaction R00480.
2) 4-Phospho-L-aspartate => L-Aspartate 4-semialdehyde. L-Aspartate 4-semialdehyde + Orthophosphate + NADP+ <=> 4-Phospho-L-aspartate + NADPH + H+ (R02291, EC 1.2.1.11). Catalysed by aspartate-semialdehyde dehydrogenase: asd (T19A02B_2842).
3) L-Aspartate 4-semialdehyde <=> L-Homoserine. Reaction R01773 or R01775.
4) L-Homoserine => O-Phospho-L-homoserine. ATP + L-Homoserine <=> ADP + O-Phospho-L-homoserine (R01771, EC 2.7.1.39). Catalysed by homoserine kinase: thrB (T19A02B_1678).
5) O-Phospho-L-homoserine => L-Threonine. O-Phospho-L-homoserine + H2O <=> L-Threonine + Orthophosphate (R01466, EC 4.2.3.1). Catalysed by threonine synthase: thrC (T19A02B_1679).

[Glycine cleavage system (module M00621, partly present)]
1) Glycine + Lipoylprotein => [Protein]-S8-aminomethyldihydrolipoyllysine + CO2. Reaction R03425.
2) [Protein]-S8-aminomethyldihydrolipoyllysine + Tetrahydrofolate <=> Dihydrolipoylprotein + 5,10-Methylenetetrahydrofolate + Ammonia (R04125, EC 2.1.2.10). Catalysed by glycine cleavage system T protein (aminomethyltransferase): gcvT (T19A02B_0808).
3) Dihydrolipoylprotein => Lipoylprotein. Dihydrolipoylprotein + NAD+ <=> Lipoylprotein + NADH + H+ (R03815, EC 1.8.1.4). Catalysed by dihydrolipoyl dehydrogenase: lpdA (T19A02B_1288), odhL (T19A02B_1630).
4) From the substrate of step 2: Glycine + Tetrahydrofolate => Ammonia + 5,10-Methylenetetrahydrofolate. Glycine + Tetrahydrofolate + NAD+ <=> 5,10-Methylenetetrahydrofolate + Ammonia + CO2 + NADH + H+ (R01221, EC 1.4.1.27). Catalysed by dihydrolipoyl dehydrogenase: lpdA, odhL; glycine cleavage system T protein (aminomethyltransferase): gcvT; glycine cleavage system H protein: gcvH (T19A02B_2747).

[Further reactions]
L-Aspartate 4-semialdehyde => L-2,4-Diaminobutanoate. L-Glutamate + L-Aspartate 4-semialdehyde <=> 2-Oxoglutarate + L-2,4-Diaminobutanoate (R06977, EC 2.6.1.76). Catalysed by diaminobutyrate-2-oxoglutarate transaminase: T19A02B_3550.
Glycine <=> L-Serine. 5,10-Methylenetetrahydrofolate + Glycine + H2O <=> Tetrahydrofolate + L-Serine (R00945, EC 2.1.2.1). Catalysed by glycine hydroxymethyltransferase: glyA (T19A02B_1060).
L-Serine => Pyruvate. L-Serine <=> Pyruvate + Ammonia (R00220, EC 4.3.1.19). Catalysed by threonine dehydratase: ilvA (T19A02B_1648).
3-Phosphonooxypyruvate <=> O-Phospho-L-serine. O-Phospho-L-serine + 2-Oxoglutarate <=> 3-Phosphonooxypyruvate + L-Glutamate (R04173, EC 2.6.1.52). Catalysed by phosphoserine aminotransferase: serC (T19A02B_1589).
L-Serine + L-Homocysteine => L-Cystathionine. L-Serine + L-Homocysteine <=> L-Cystathionine + H2O (R01290, EC 4.2.1.22). Catalysed by cystathionine beta-synthase: T19A02B_1076.
L-Threonine <=> Glycine. L-Threonine <=> Glycine + Acetaldehyde (R00751, EC 4.1.2.48). Catalysed by threonine aldolase: ltaA (T19A02B_1719).
Glycine <=> L-Allothreonine. L-Allothreonine <=> Glycine + Acetaldehyde (R06171, EC 4.1.2.48). Catalysed by threonine aldolase: ltaA.
L-Allothreonine => L-2-Amino-3-oxobutanoic acid. L-Allothreonine + NADP+ <=> L-2-Amino-3-oxobutanoic acid + NADPH + H+ (R10851, EC 1.1.1.381). Catalysed by 3-hydroxy acid dehydrogenase / malonic semialdehyde reductase: ydfG (T19A02B_2760).
L-Threonine => 2-Oxobutanoate. L-Threonine <=> 2-Oxobutanoate + Ammonia (R00996, EC 4.3.1.19). Catalysed by threonine dehydratase: ilvA.
L-Serine <=> D-Serine (R00589, EC 5.1.1.10). Catalysed by amino-acid racemase: ygeA (T19A02B_0989).
L-Serine => L-Cysteine. L-Serine + Hydrogen sulfide <=> L-Cysteine + H2O (R00891, EC 4.2.1.22). Catalysed by cystathionine beta-synthase: T19A02B_1076.
L-Serine => L-Tryptophan. L-Serine + Indoleglycerol phosphate <=> L-Tryptophan + D-Glyceraldehyde 3-phosphate + H2O (R02722, EC 4.2.1.20). Catalysed by tryptophan synthase alpha chain: trpA (T19A02B_1453).
2-Phospho-D-glycerate <=> 3-Phospho-D-glycerate (R01518, EC 5.4.2.12). Catalysed by 2,3-bisphosphoglycerate-independent phosphoglycerate mutase: gpmI (T19A02B_3731).
